RNA polymerase - Bdellovibrio bacteriopascens
KEGG pathway bdv03020
Organism: Bdellovibrio bacteriopascens (Prokaryotes > Bacteria > Bdellovibrionota > Bdellovibrio)
Derived from the reference map by orthology, which does not show that the pathway is active here.
Only part of this genome's gene assignments is listed here.
Class: Genetic Information Processing > Transcription

Genes
- rpoZ (QJS83_15885): DNA-directed RNA polymerase subunit omega [K03060; EC 2.7.7.6]
